Protein modification > phosphorylation > protein serine/threonine phosphatase superfamily > PPM/PP2C Mn/Mg-dependent phosphatase families
Ceratophyllum demersum, MapMan bin assignment (PLAZA 5.0)

Identifier: 18.4.25.2
Parent bin: Protein modification > phosphorylation > protein serine/threonine phosphatase superfamily
Child terms with annotated genes: Protein modification > phosphorylation > protein serine/threonine phosphatase superfamily > PPM/PP2C Mn/Mg-dependent phosphatase families > clade A phosphatase (6); Protein modification > phosphorylation > protein serine/threonine phosphatase superfamily > PPM/PP2C Mn/Mg-dependent phosphatase families > clade J phosphatase (1); Protein modification > phosphorylation > protein serine/threonine phosphatase superfamily > PPM/PP2C Mn/Mg-dependent phosphatase families > clade B phosphatase (5); Protein modification > phosphorylation > protein serine/threonine phosphatase superfamily > PPM/PP2C Mn/Mg-dependent phosphatase families > clade C phosphatase (14); Protein modification > phosphorylation > protein serine/threonine phosphatase superfamily > PPM/PP2C Mn/Mg-dependent phosphatase families > clade D phosphatase (11); Protein modification > phosphorylation > protein serine/threonine phosphatase superfamily > PPM/PP2C Mn/Mg-dependent phosphatase families > clade E phosphatase (10); Protein modification > phosphorylation > protein serine/threonine phosphatase superfamily > PPM/PP2C Mn/Mg-dependent phosphatase families > clade F phosphatase (14); Protein modification > phosphorylation > protein serine/threonine phosphatase superfamily > PPM/PP2C Mn/Mg-dependent phosphatase families > clade G phosphatase (DBP) (9); Protein modification > phosphorylation > protein serine/threonine phosphatase superfamily > PPM/PP2C Mn/Mg-dependent phosphatase families > clade H phosphatase (7); Protein modification > phosphorylation > protein serine/threonine phosphatase superfamily > PPM/PP2C Mn/Mg-dependent phosphatase families > clade I phosphatase (2)

Protein modification > phosphorylation > protein serine/threonine phosphatase superfamily > PPM/PP2C Mn/Mg-dependent phosphatase families > clade A phosphatase (6):
- CDE02G1920
- CDE02G4253
- CDE02G4428
- CDE04G3655
- CDE05G1770
- CDE09G1006

Protein modification > phosphorylation > protein serine/threonine phosphatase superfamily > PPM/PP2C Mn/Mg-dependent phosphatase families > clade J phosphatase (1):
CDE05G0153

Protein modification > phosphorylation > protein serine/threonine phosphatase superfamily > PPM/PP2C Mn/Mg-dependent phosphatase families > clade B phosphatase (5):
CDE06G1689, CDE02G1368, CDE02G0566, CDE06G2117, CDE04G2324

Protein modification > phosphorylation > protein serine/threonine phosphatase superfamily > PPM/PP2C Mn/Mg-dependent phosphatase families > clade C phosphatase (14):
- CDE04G2726
- CDE02G1562
- CDE07G0701
- CDE09G0558
- CDE01G0694
- CDE05G2475
- CDE11G0166
- CDE05G0941
- CDE11G1027
- CDE12G0707
- CDE02G2933
- CDE05G1092
- CDE09G0345
- CDE12G0852

Protein modification > phosphorylation > protein serine/threonine phosphatase superfamily > PPM/PP2C Mn/Mg-dependent phosphatase families > clade D phosphatase (11):
CDE02G0500 CDE02G2435 CDE02G4730 CDE04G1835 CDE05G0502 CDE05G1239 CDE05G2378 CDE07G1324 CDE09G0347 CDE09G1243 CDE11G0517

Protein modification > phosphorylation > protein serine/threonine phosphatase superfamily > PPM/PP2C Mn/Mg-dependent phosphatase families > clade E phosphatase (10):
- CDE05G2654
- CDE05G3124
- CDE09G1240
- CDE04G1525
- CDE05G2217
- CDE02G2879
- CDE09G0767
- CDE02G0745
- CDE06G2171
- CDE06G0022

Protein modification > phosphorylation > protein serine/threonine phosphatase superfamily > PPM/PP2C Mn/Mg-dependent phosphatase families > clade F phosphatase (14):
- CDE05G0442
- CDE02G1102
- CDE04G3364
- CDE05G0717
- CDE05G1538
- CDE06G0725
- CDE08G1682
- CDE05G0964
- CDE03G0114
- CDE05G0390
- CDE05G1680
- CDE02G4144
- CDE02G2568
- CDE05G1914

Protein modification > phosphorylation > protein serine/threonine phosphatase superfamily > PPM/PP2C Mn/Mg-dependent phosphatase families > clade G phosphatase (DBP) (9):
CDE02G1354, CDE02G3656, CDE04G1274, CDE04G2007, CDE04G3626, CDE06G1103, CDE06G1996, CDE07G1809, CDE09G0517

Protein modification > phosphorylation > protein serine/threonine phosphatase superfamily > PPM/PP2C Mn/Mg-dependent phosphatase families > clade H phosphatase (7):
CDE05G0860 CDE04G2324 CDE10G1304 CDE02G4209 CDE11G0217 CDE05G2473 CDE08G0920

Protein modification > phosphorylation > protein serine/threonine phosphatase superfamily > PPM/PP2C Mn/Mg-dependent phosphatase families > clade I phosphatase (2):
CDE02G0157, CDE06G1883
